L-valine degradation in Streptomyces colonosanans

Class: Amino-acid degradation. Proteins placed by automatic annotation (unreviewed entries).

Member: valine dehydrogenase (NAD(+)) (EC 1.4.1.23). Genes: BIV24_15050 (A0A1S2PFD5)
  L-valine + NAD(+) + H2O = 3-methyl-2-oxobutanoate + NH4(+) + NADH + H(+) [RHEA:30763]
